Oxidative phosphorylation - Lonsdalea britannica
KEGG pathway lbq00190
Organism: Lonsdalea britannica (Prokaryotes > Bacteria > Enterobacteria > Lonsdalea)
Projected from a reference pathway through KEGG orthologs, so not all of it need apply to this organism.
Class: Metabolism > Energy metabolism

Reactions
  Succinate + Quinone => Fumarate + Hydroquinone. Quinone + Succinate <=> Hydroquinone + Fumarate (R02164, EC 1.3.5.1). Catalysed by succinate dehydrogenase flavoprotein subunit: CKQ53_10550; succinate dehydrogenase iron-sulfur subunit: sdhB (CKQ53_10555); succinate dehydrogenase cytochrome b subunit: CKQ53_10540; succinate dehydrogenase membrane anchor subunit: sdhD (CKQ53_10545); succinate dehydrogenase flavoprotein subunit: CKQ53_03245; succinate dehydrogenase iron-sulfur subunit: CKQ53_03250; succinate dehydrogenase subunit C: CKQ53_03255; succinate dehydrogenase subunit D: CKQ53_03260.
  Ubiquinone + NADH + H+ => Ubiquinol + NAD+. Ubiquinone + NADH + H+ + 4 H+ <=> Ubiquinol + NAD+ + 4 H+ (R11945, EC 7.1.1.2). Catalysed by NADH-quinone oxidoreductase subunit A: CKQ53_16775; NADH-quinone oxidoreductase subunit B: CKQ53_16770; NADH-quinone oxidoreductase subunit E: CKQ53_16760; NADH-quinone oxidoreductase subunit F: CKQ53_16755; NADH-quinone oxidoreductase subunit G: CKQ53_16750; NADH-quinone oxidoreductase subunit H: CKQ53_16745; NADH-quinone oxidoreductase subunit I: CKQ53_16740; NADH-quinone oxidoreductase subunit J: CKQ53_16735; NADH-quinone oxidoreductase subunit K: CKQ53_16730; NADH-quinone oxidoreductase subunit L: CKQ53_16725; NADH-quinone oxidoreductase subunit M: CKQ53_16720; NADH-quinone oxidoreductase subunit N: CKQ53_16715; NADH-quinone oxidoreductase subunit C/D: CKQ53_16765.

Other genes on the map
  CKQ53_12295: NAD(P)/FAD-dependent oxidoreductase [K03885; EC 1.6.5.9]
  CKQ53_09660: protoheme IX farnesyltransferase [K02257; EC 2.5.1.141]
  CKQ53_09665: cytochrome o ubiquinol oxidase subunit IV [K02300]
  CKQ53_09670: cytochrome o ubiquinol oxidase subunit III [K02299]
  CKQ53_09675: cytochrome o ubiquinol oxidase subunit I [K02298; EC 7.1.1.3]
  CKQ53_09680: cytochrome o ubiquinol oxidase subunit II [K02297; EC 7.1.1.3]
  CKQ53_10580: cytochrome d terminal oxidase subunit 1 [K00425; EC 7.1.1.7]
  CKQ53_12610: cytochrome ubiquinol oxidase subunit I [K00425; EC 7.1.1.7]
  cydB (CKQ53_10585): cytochrome d ubiquinol oxidase subunit II [K00426; EC 7.1.1.7]
  cydB (CKQ53_12605): cytochrome d ubiquinol oxidase subunit II [K00426; EC 7.1.1.7]
  CKQ53_10590: cytochrome bd-I oxidase subunit CydX [K00424; EC 7.1.1.7]
  atpA (CKQ53_05100): F0F1 ATP synthase subunit alpha [K02111; EC 7.1.2.2, 7.2.2.1]
  atpD (CKQ53_05110): F0F1 ATP synthase subunit beta [K02112; EC 7.1.2.2, 7.2.2.1]
  CKQ53_05105: F0F1 ATP synthase subunit gamma [K02115]
  CKQ53_05095: F0F1 ATP synthase subunit delta [K02113]
  atpC (CKQ53_05115): F0F1 ATP synthase subunit epsilon [K02114]
  CKQ53_05080: F0F1 ATP synthase subunit A [K02108]
  CKQ53_05090: F0F1 ATP synthase subunit B [K02109]
  CKQ53_05085: ATP synthase subunit C [K02110]
  CKQ53_01920: inorganic diphosphatase [K01507; EC 3.6.1.1]
  ppk1 (CKQ53_17390): polyphosphate kinase 1 [K00937; EC 2.7.4.1]

Modules complete in this genome
  Fumarate reductase, prokaryotes (M00150)
  Cytochrome bd ubiquinol oxidase (M00153)
  NADH:quinone oxidoreductase, prokaryotes (M00144)
  Succinate dehydrogenase, prokaryotes (M00149)
  Cytochrome o ubiquinol oxidase (M00417)
  F-type ATPase, prokaryotes and chloroplasts (M00157)
